Organism: Halorubrum sodomense. Proteins placed by automatic annotation (unreviewed entries).

Sub-pathway: L-lysine from L-alpha-aminoadipate (Thermus route)
Step 2 of 5: [amino-group carrier protein]-L-2-aminoadipate 6-kinase (EC 2.7.2.17); [amino-group carrier protein]-L-glutamate 6-kinase (EC 2.7.2.19). Genes: lysZ (SAMN04487937_0143, A0A1I6FK69)
  [amino-group carrier protein]-C-terminal-N-(1,4-dicarboxybutan-1-yl)-L-glutamine + ATP = [amino-group carrier protein]-C-terminal-N-(1-carboxy-5-phosphooxy-5-oxopentan-1-yl)-L-glutamine + ADP [RHEA:41944]
  [amino-group carrier protein]-C-terminal-gamma-(L-glutamyl)-L-glutamate + ATP = [amino-group carrier protein]-C-terminal-gamma-(5-phospho-L-glutamyl)-L-glutamate + ADP [RHEA:52632]
Step 3 of 5: [amino-group carrier protein]-6-phospho-L-2-aminoadipate reductase (EC 1.2.1.103); [amino-group carrier protein]-5-phospho-L-glutamate reductase (EC 1.2.1.106). Genes: lysY (SAMN04487937_0144, A0A1I6FK48)
  [amino-group carrier protein]-C-terminal-N-(1-carboxy-5-oxopentan-1-yl)-L-glutamine + phosphate + NADP(+) = [amino-group carrier protein]-C-terminal-N-(1-carboxy-5-phosphooxy-5-oxopentan-1-yl)-L-glutamine + NADPH + H(+) [RHEA:41948]
  [amino-group carrier protein]-C-terminal-gamma-(L-glutamyl-5-semialdehyde)-L-glutamate + phosphate + NADP(+) = [amino-group carrier protein]-C-terminal-gamma-(5-phospho-L-glutamyl)-L-glutamate + NADPH + H(+) [RHEA:52668]
Step 4 of 5: [amino group carrier protein]-gamma-(L-lysyl)-L-glutamate aminotransferase (EC 2.6.1.118); [amino-group carrier protein]-gamma-(L-ornithyl)-L-glutamate aminotransferase (EC 2.6.1.124). Genes: lysJ (SAMN04487937_0142, A0A1I6FKB4)
  [amino-group carrier protein]-C-terminal-gamma-(L-lysyl)-L-glutamate + 2-oxoglutarate = [amino-group carrier protein]-C-terminal-N-(1-carboxy-5-oxopentan-1-yl)-L-glutamine + L-glutamate [RHEA:41952]
  [amino-group carrier protein]-C-terminal-gamma-(L-ornithyl)-L-glutamate + 2-oxoglutarate = [amino-group carrier protein]-C-terminal-gamma-(L-glutamyl-5-semialdehyde)-L-glutamate + L-glutamate [RHEA:52672]
Step 5 of 5: [amino group carrier protein]-lysine hydrolase (EC 3.5.1.130); [amino group carrier protein]-ornithine hydrolase (EC 3.5.1.132). Genes: lysK (SAMN04487937_0141, A0A1I6FK40)
  [amino-group carrier protein]-C-terminal-gamma-(L-lysyl)-L-glutamate + H2O = [amino-group carrier protein]-C-terminal-L-glutamate + L-lysine [RHEA:48684]
  [amino-group carrier protein]-C-terminal-gamma-(L-ornithyl)-L-glutamate + H2O = [amino-group carrier protein]-C-terminal-L-glutamate + L-ornithine [RHEA:52676]

Pathway: L-lysine biosynthesis via AAA pathway (amino-acid biosynthesis) in Halorubrum sodomense.
